MapMan bin: Photosynthesis > photophosphorylation > photosystem I > PS-I complex > component PsaD
Species: Petunia axillaris
Database: MapMan bin assignment (PLAZA 5.0)
Identifier: 1.1.4.2.4
Parent bin: Photosynthesis > photophosphorylation > photosystem I > PS-I complex

Genes assigned to this bin (2):
- Peaxi162Scf00092g00145
- Peaxi162Scf00642g00013
